A KEGG organism pathway
Organism: Chryseobacterium glaciei (Prokaryotes > Bacteria > Bacteroidota > Chryseobacterium)
Projected from a reference pathway through KEGG orthologs, so not all of it need apply to this organism.

Reaction sequence 1 (genes listed for only part of it):
(1) Acetyl-CoA <=> Acetoacetyl-CoA. 2 Acetyl-CoA <=> CoA + Acetoacetyl-CoA (R00238, EC 2.3.1.9). Catalysed by acetyl-CoA C-acetyltransferase: A0O34_08200, A0O34_18735, A0O34_00675, A0O34_00685.
(2) Acetoacetyl-CoA + Acetyl-CoA => (S)-3-Hydroxy-3-methylglutaryl-CoA. (S)-3-Hydroxy-3-methylglutaryl-CoA + CoA <=> Acetyl-CoA + H2O + Acetoacetyl-CoA (R01978, EC 2.3.3.10). Catalysed by hydroxymethylglutaryl-CoA synthase: A0O34_14835.
(3) (S)-3-Hydroxy-3-methylglutaryl-CoA => Acetoacetate + Acetyl-CoA. (S)-3-Hydroxy-3-methylglutaryl-CoA <=> Acetyl-CoA + Acetoacetate (R01360, EC 4.1.3.4). Catalysed by hydroxymethylglutaryl-CoA lyase: A0O34_08825.
(4) Acetoacetate <=> (R)-3-Hydroxybutanoate. Reaction R01361. No gene is listed for this step.
(5) From the product of step 3: Acetoacetate => Acetone. Reaction R01366. No gene is listed for this step.

Further reactions:
Succinate semialdehyde => Succinate. Succinate semialdehyde + NAD+ + H2O <=> Succinate + NADH + H+ (R00713, EC 1.2.1.16). Catalysed by succinate-semialdehyde dehydrogenase / glutarate-semialdehyde dehydrogenase: A0O34_11845.
Succinate semialdehyde => Succinate. Succinate semialdehyde + NADP+ + H2O <=> Succinate + NADPH + H+ (R00714, EC 1.2.1.16, 1.2.1.79). Catalysed by succinate-semialdehyde dehydrogenase / glutarate-semialdehyde dehydrogenase: A0O34_11845.
Acetoacetate <=> Acetoacetyl-CoA. Succinyl-CoA + Acetoacetate <=> Succinate + Acetoacetyl-CoA (R00410, EC 2.8.3.5). Catalysed by 3-oxoacid CoA-transferase subunit A: A0O34_02040; 3-oxoacid CoA-transferase subunit B: A0O34_02030.
Succinate <=> Fumarate. Quinone + Succinate <=> Hydroquinone + Fumarate (R02164, EC 1.3.5.1). Catalysed by succinate dehydrogenase flavoprotein subunit: sdhA (A0O34_11770), sdhA (A0O34_14430); succinate dehydrogenase iron-sulfur subunit: A0O34_11775, A0O34_14425; succinate dehydrogenase cytochrome b subunit: A0O34_11765, A0O34_14435.
Crotonoyl-CoA <=> (S)-3-Hydroxybutanoyl-CoA. (S)-3-Hydroxybutanoyl-CoA <=> Crotonoyl-CoA + H2O (R03026, EC 4.2.1.150). Catalysed by short-chain-enoyl-CoA hydratase: A0O34_10725.
(S)-3-Hydroxybutanoyl-CoA <=> Acetoacetyl-CoA. (S)-3-Hydroxybutanoyl-CoA + NAD+ <=> Acetoacetyl-CoA + NADH + H+ (R01975, EC 1.1.1.35). Catalysed by 3-hydroxyacyl-CoA dehydrogenase: A0O34_00520; 3-hydroxyacyl-CoA dehydrogenase: A0O34_19800.
(S)-3-Hydroxybutanoyl-CoA <=> Acetoacetyl-CoA. (S)-3-Hydroxybutanoyl-CoA + NADP+ <=> Acetoacetyl-CoA + NADPH + H+ (R01976, EC 1.1.1.157). Catalysed by 3-hydroxybutyryl-CoA dehydrogenase: A0O34_06150, A0O34_17055.

This pathway is Butanoate metabolism - Chryseobacterium glaciei.
KEGG pathway chh00650
Class: Metabolism > Carbohydrate metabolism
